# LOC106320658 targets

Organism: Brassica oleracea
Source: PlantRegMap

Genes with the motif in their promoter (812):
cox1, LOC106292379, LOC106292580, LOC106292609, LOC106292627, LOC106292731, LOC106292769, LOC106292838, LOC106292928, LOC106292970, LOC106293004, LOC106293046, LOC106293128, LOC106293161, LOC106293284, LOC106293384, LOC106293436, LOC106293504, LOC106293528, LOC106293553, LOC106293563, LOC106293743, LOC106293808, LOC106293835, LOC106293844,
LOC106294050, LOC106294061, LOC106294075, LOC106294082, LOC106294142, LOC106294204, LOC106294235, LOC106294389, LOC106294411, LOC106294873, LOC106294888, LOC106294918, LOC106294942, LOC106295021, LOC106295041, LOC106295162, LOC106295277, LOC106295279, LOC106295294, LOC106295361, LOC106295387, LOC106295420, LOC106295446, LOC106295474, LOC106295484,
LOC106295533, LOC106295563, LOC106295622, LOC106295743, LOC106295814, LOC106296121, LOC106296217, LOC106296219, LOC106296319, LOC106296450, LOC106296503, LOC106296533, LOC106296622, LOC106296837, LOC106296869, LOC106296874, LOC106296963, LOC106296965, LOC106296999, LOC106297068, LOC106297090, LOC106297117, LOC106297356, LOC106297385, LOC106297480,
LOC106297583, LOC106297619, LOC106297761, LOC106298115, LOC106298117, LOC106298173, LOC106298209, LOC106298217, LOC106298320, LOC106298324, LOC106298326, LOC106298330, LOC106298362, LOC106298406, LOC106298523, LOC106298576, LOC106298774, LOC106298837, LOC106298849, LOC106299017, LOC106299025, LOC106299034, LOC106299044, LOC106299205, LOC106299316,
LOC106299410, LOC106299666, LOC106299671, LOC106299793, LOC106299910, LOC106300005, LOC106300097, LOC106300112, LOC106300261, LOC106300307, LOC106300355, LOC106300391, LOC106300463, LOC106300569, LOC106300610, LOC106300631, LOC106300777, LOC106300998, LOC106301000, LOC106301041, LOC106301100, LOC106301111, LOC106301234, LOC106301268, LOC106301316,
LOC106301342, LOC106301381, LOC106301531, LOC106301554, LOC106301563, LOC106301599, LOC106301610, LOC106301613, LOC106301747, LOC106301764, LOC106301819, LOC106301829, LOC106301852, LOC106302015, LOC106302047, LOC106302050, LOC106302072, LOC106302158, LOC106302165, LOC106302166, LOC106302190, LOC106302418, LOC106302530, LOC106302555, LOC106302607,
LOC106302715, LOC106302814, LOC106302895, LOC106302975, LOC106303191, LOC106303250, LOC106303287, LOC106303297, LOC106303345, LOC106303448, LOC106303461, LOC106303598, LOC106303851, LOC106303881, LOC106303942, LOC106304137, LOC106304141, LOC106304177, LOC106304192, LOC106304224, LOC106304244, LOC106304434, LOC106304485, LOC106304489, LOC106304573,
LOC106304587, LOC106304611, LOC106304618, LOC106304638, LOC106304721, LOC106304817, LOC106304857, LOC106304903, LOC106304906, LOC106304942, LOC106304948, LOC106304961, LOC106304987, LOC106304995, LOC106305009, LOC106305071, LOC106305126, LOC106305282, LOC106305349, LOC106305403, LOC106305498, LOC106305511, LOC106305565, LOC106305661, LOC106305687,
LOC106305730, LOC106305751, LOC106305777, LOC106305853, LOC106305856, LOC106305946, LOC106306137, LOC106306174, LOC106306191, LOC106306217, LOC106306226, LOC106306578, LOC106306667, LOC106306687, LOC106306841, LOC106307014, LOC106307016, LOC106307222, LOC106307255, LOC106307307, LOC106307383, LOC106307386, LOC106307502, LOC106307560, LOC106307614,
LOC106307679, LOC106307749, LOC106307789, LOC106307931, LOC106307934, LOC106308022, LOC106308299, LOC106308444, LOC106308457, LOC106308602, LOC106308657, LOC106308711, LOC106308755, LOC106308774, LOC106308788, LOC106309006, LOC106309047, LOC106309131, LOC106309178, LOC106309315, LOC106309324, LOC106309385, LOC106309604, LOC106309639, LOC106309751,
LOC106309900, LOC106309951, LOC106309978, LOC106310022, LOC106310050, LOC106310056, LOC106310068, LOC106310073, LOC106310114, LOC106310195, LOC106310237, LOC106310301, LOC106310332, LOC106310352, LOC106310366, LOC106310439, LOC106310450, LOC106310477, LOC106310487, LOC106310523, LOC106310547, LOC106310604, LOC106310671, LOC106310787, LOC106310869,
LOC106310928, LOC106310997, LOC106311037, LOC106311053, LOC106311078, LOC106311126, LOC106311185, LOC106311259, LOC106311376, LOC106311380, LOC106311388, LOC106311588, LOC106311601, LOC106311611, LOC106311612, LOC106311720, LOC106311750, LOC106311780, LOC106311821, LOC106311889, LOC106312109, LOC106312260, LOC106312293, LOC106312358, LOC106312415,
LOC106312680, LOC106312728, LOC106312758, LOC106312862, LOC106312951, LOC106313093, LOC106313326, LOC106313411, LOC106313469, LOC106313625, LOC106313680, LOC106313754, LOC106313788, LOC106313805, LOC106313858, LOC106313935, LOC106314072, LOC106314163, LOC106314196, LOC106314297, LOC106314315, LOC106314557, LOC106314603, LOC106314686, LOC106314710,
LOC106314791, LOC106314814, LOC106314836, LOC106314888, LOC106314897, LOC106314925, LOC106314949, LOC106314955, LOC106315204, LOC106315315, LOC106315332, LOC106315366, LOC106315373, LOC106315391, LOC106315440, LOC106315493, LOC106315532, LOC106315540, LOC106315566, LOC106315571, LOC106315643, LOC106315700, LOC106315946, LOC106315962, LOC106316078,
LOC106316235, LOC106316274, LOC106316380, LOC106316392, LOC106316502, LOC106316656, LOC106316688, LOC106316786, LOC106316853, LOC106316905, LOC106317000, LOC106317004, LOC106317135, LOC106317143, LOC106317148, LOC106317157, LOC106317244, LOC106317247, LOC106317267, LOC106317274, LOC106317396, LOC106317467, LOC106317514, LOC106317534, LOC106317578,
LOC106317635, LOC106317673, LOC106317800, LOC106317814, LOC106317823, LOC106317832, LOC106317853, LOC106317908, LOC106318043, LOC106318113, LOC106318145, LOC106318235, LOC106318279, LOC106318390, LOC106318508, LOC106318607, LOC106318771, LOC106318863, LOC106318864, LOC106318901, LOC106318976, LOC106318994, LOC106319022, LOC106319048, LOC106319206,
LOC106319210, LOC106319237, LOC106319304, LOC106319321, LOC106319367, LOC106319539, LOC106319585, LOC106319624, LOC106319752, LOC106319910, LOC106319970, LOC106320128, LOC106320146, LOC106320171, LOC106320275, LOC106320410, LOC106320553, LOC106320676, LOC106320834, LOC106320864, LOC106320922, LOC106320954, LOC106320967, LOC106321027, LOC106321043,
LOC106321078, LOC106321137, LOC106321188, LOC106321210, LOC106321245, LOC106321412, LOC106321479, LOC106322070, LOC106322085, LOC106322530, LOC106322640, LOC106322887, LOC106323055, LOC106323506, LOC106323549, LOC106323660, LOC106323742, LOC106323758, LOC106323775, LOC106323817, LOC106323977, LOC106324015, LOC106324018, LOC106324078, LOC106324098,
LOC106324128, LOC106324256, LOC106324371, LOC106324411, LOC106324581, LOC106324679, LOC106324751, LOC106324797, LOC106324829, LOC106324870, LOC106324951, LOC106324980, LOC106325174, LOC106325321, LOC106325602, LOC106325616, LOC106325639, LOC106325655, LOC106325733, LOC106325872, LOC106325960, LOC106326048, LOC106326069, LOC106326081, LOC106326091,
LOC106326194, LOC106326265, LOC106326268, LOC106326334, LOC106326367, LOC106326376, LOC106326404, LOC106326415, LOC106326443, LOC106326625, LOC106326677, LOC106326695, LOC106326750, LOC106326832, LOC106326964, LOC106327057, LOC106327097, LOC106327111, LOC106327167, LOC106327170, LOC106327294, LOC106327302, LOC106327324, LOC106327341, LOC106327474,
LOC106327508, LOC106327524, LOC106327576, LOC106327616, LOC106327684, LOC106327796, LOC106327830, LOC106327840, LOC106327859, LOC106327974, LOC106328031, LOC106328080, LOC106328135, LOC106328136, LOC106328139, LOC106328389, LOC106328406, LOC106328430, LOC106328625, LOC106328720, LOC106328735, LOC106328777, LOC106328784, LOC106328838, LOC106328859,
LOC106328895, LOC106328966, LOC106329005, LOC106329006, LOC106329055, LOC106329174, LOC106329176, LOC106329325, LOC106329397, LOC106329470, LOC106329665, LOC106329854, LOC106329855, LOC106329871, LOC106329940, LOC106330066, LOC106330096, LOC106330097, LOC106330112, LOC106330147, LOC106330167, LOC106330240, LOC106330284, LOC106330387, LOC106330550,
LOC106330631, LOC106330650, LOC106330747, LOC106330798, LOC106330855, LOC106331054, LOC106331114, LOC106331238, LOC106331269, LOC106331435, LOC106331480, LOC106331482, LOC106331530, LOC106331632, LOC106331703, LOC106331779, LOC106331785, LOC106331817, LOC106331865, LOC106331867, LOC106331874, LOC106331917, LOC106331956, LOC106331995, LOC106331997,
LOC106332004, LOC106332067, LOC106332069, LOC106332088, LOC106332174, LOC106332196, LOC106332269, LOC106332319, LOC106332325, LOC106332411, LOC106332496, LOC106332663, LOC106332699, LOC106332863, LOC106332870, LOC106332894, LOC106332976, LOC106333061, LOC106333126, LOC106333132, LOC106333201, LOC106333232, LOC106333278, LOC106333332, LOC106333390,
LOC106333443, LOC106333514, LOC106333544, LOC106333574, LOC106333689, LOC106333784, LOC106333958, LOC106334020, LOC106334101, LOC106334146, LOC106334171, LOC106334196, LOC106334203, LOC106334228, LOC106334258, LOC106334272, LOC106334274, LOC106334275, LOC106334280, LOC106334347, LOC106334365, LOC106334442, LOC106334462, LOC106334465, LOC106334476,
LOC106334477, LOC106334524, LOC106334575, LOC106334682, LOC106334765, LOC106334816, LOC106334837, LOC106334863, LOC106334961, LOC106334986, LOC106335081, LOC106335134, LOC106335154, LOC106335210, LOC106335351, LOC106335403, LOC106335441, LOC106335537, LOC106335542, LOC106335590, LOC106335662, LOC106335768, LOC106335888, LOC106335936, LOC106335973,
LOC106336083, LOC106336198, LOC106336211, LOC106336218, LOC106336270, LOC106336302, LOC106336406, LOC106336421, LOC106336453, LOC106336681, LOC106336751, LOC106336844, LOC106336932, LOC106336946, LOC106336969, LOC106337000, LOC106337003, LOC106337034, LOC106337046, LOC106337139, LOC106337237, LOC106337273, LOC106337281, LOC106337302, LOC106337446,
LOC106337503, LOC106337681, LOC106337789, LOC106337855, LOC106337946, LOC106338014, LOC106338022, LOC106338325, LOC106338336, LOC106338488, LOC106338491, LOC106338567, LOC106338579, LOC106338762, LOC106338920, LOC106338995, LOC106339045, LOC106339066, LOC106339152, LOC106339245, LOC106339264, LOC106339288, LOC106339340, LOC106339348, LOC106339389,
LOC106339411, LOC106339429, LOC106339481, LOC106339627, LOC106339730, LOC106339939, LOC106339967, LOC106339986, LOC106340006, LOC106340146, LOC106340165, LOC106340184, LOC106340231, LOC106340264, LOC106340316, LOC106340442, LOC106340445, LOC106340469, LOC106340493, LOC106340506, LOC106340518, LOC106340533, LOC106340580, LOC106340603, LOC106340654,
LOC106340826, LOC106340872, LOC106340877, LOC106340878, LOC106340950, LOC106340952, LOC106340972, LOC106341104, LOC106341120, LOC106341182, LOC106341185, LOC106341235, LOC106341319, LOC106341384, LOC106341409, LOC106341411, LOC106341455, LOC106341487, LOC106341512, LOC106341562, LOC106341600, LOC106341695, LOC106341760, LOC106341870, LOC106341920,
LOC106341926, LOC106342004, LOC106342042, LOC106342109, LOC106342149, LOC106342164, LOC106342316, LOC106342492, LOC106342498, LOC106342527, LOC106342568, LOC106342577, LOC106342660, LOC106342774, LOC106342778, LOC106342781, LOC106342827, LOC106342869, LOC106342873, LOC106342893, LOC106342931, LOC106342979, LOC106342998, LOC106343034, LOC106343097,
LOC106343190, LOC106343299, LOC106343300, LOC106343327, LOC106343480, LOC106343563, LOC106343662, LOC106343664, LOC106343709, LOC106343713, LOC106343717, LOC106343774, LOC106343835, LOC106343847, LOC106343903, LOC106343947, LOC106344041, LOC106344126, LOC106344230, LOC106344350, LOC106344402, LOC106344515, LOC106344608, LOC106344661, LOC106344825,
LOC106344871, LOC106344982, LOC106345119, orf147, TRNAA-AGC, TRNAG-GCC, TRNAG-UCC, TRNAL-UAA, TRNAM-CAU, TRNAN-GUU, TRNAY-GUA, trnfM
